One subsystem of Gut microbiome atlas model msp_0173, a genome-scale metabolic model of Christensenellaceae bacterium Phil1 & [Clostridium] sp. CAG:226 (metagenomic species pangenome msp_0173): 4 reactions.
The model file names no subsystems; reactions are grouped by the subsystem or pathway that their identifiers have in BiGG, VMH, KEGG or MetaCyc, so a group may be only a fragment of its pathway.

- H2O + L-Gulonolactone => H+ + Gulonate in the cytosol. L-Gulono-1,4-lactone lactonohydrolase (EC 3.1.1.17, 3.1.1.25), no gene assigned.
- 2 H2O + NAD + Glucurone => NADH + 3 H+ + D-Glucarate in the cytosol. D-Glucuronolactone:NAD+ oxidoreductase (EC 1.2.1.3), no gene assigned.
- H2O + Dehydroascorbate => H+ + 2,3-Dioxo-L-gulonate in the cytosol. L-Dehydroascorbate lactonohydrolase (EC 3.1.1.17), no gene assigned.
- H2O + L-Galactose 1-phosphate => Phosphate + H+ + L-Galactose in the cytosol. rxn07489 (EC 3.1.3.-), no gene assigned.

Subsystem: Ascorbate and aldarate metabolism